Organism: Noviherbaspirillum saxi. Proteins placed by automatic annotation (unreviewed entries).

Sub-pathway: lipid IV(A) from (3R)-3-hydroxytetradecanoyl-[acyl-carrier-protein] and UDP-N-acetyl-alpha-D-glucosamine
Step 1 of 6: acyl-[acyl-carrier-protein]--UDP-N-acetylglucosamine O-acyltransferase (EC 2.3.1.129). Genes: lpxA (D3871_18490, A0A3A3G1V7)
  a (3R)-hydroxyacyl-[ACP] + UDP-N-acetyl-alpha-D-glucosamine = a UDP-3-O-[(3R)-3-hydroxyacyl]-N-acetyl-alpha-D-glucosamine + holo-[ACP] [RHEA:67812]
Step 2 of 6: UDP-3-O-acyl-N-acetylglucosamine deacetylase (EC 3.5.1.108). Genes: lpxC (D3871_03730, A0A3A3FQI1)
  a UDP-3-O-[(3R)-3-hydroxyacyl]-N-acetyl-alpha-D-glucosamine + H2O = a UDP-3-O-[(3R)-3-hydroxyacyl]-alpha-D-glucosamine + acetate [RHEA:67816]
Step 4 of 6: UDP-2,3-diacylglucosamine diphosphatase (EC 3.6.1.54). Genes: lpxH (D3871_09445, A0A3A3GCU7)
  UDP-2-N,3-O-bis[(3R)-3-hydroxytetradecanoyl]-alpha-D-glucosamine + H2O = 2-N,3-O-bis[(3R)-3-hydroxytetradecanoyl]-alpha-D-glucosaminyl 1-phosphate + UMP + 2 H(+) [RHEA:25213]
Step 6 of 6: tetraacyldisaccharide 4'-kinase (EC 2.7.1.130). Genes: lpxK (D3871_12130, A0A3A3FUF5)
  a lipid A disaccharide + ATP = a lipid IVA + ADP + H(+) [RHEA:67840]

Pathway: lipid IV(A) biosynthesis (glycolipid biosynthesis) in Noviherbaspirillum saxi.
